Organism: Paulinella micropora. Proteins placed by automatic annotation (unreviewed entries).

Other members. Genes: deoC (PMYN1_Chma647, A0A1L5YCP7)

Pathway: 2-deoxy-D-ribose 1-phosphate degradation (carbohydrate degradation) in Paulinella micropora.
